A KEGG organism pathway
Organism: Brettanomyces nanus (Eukaryotes > Fungi > Ascomycetes > Pichiomycetes)
Genes are placed on KEGG's reference pathway by orthology. The organism may not use every step.

[Reactions]
  trans,trans-Farnesyl diphosphate => Presqualene diphosphate. 2 trans,trans-Farnesyl diphosphate <=> Diphosphate + Presqualene diphosphate (R00702, EC 2.5.1.21). Catalysed by farnesyl-diphosphate farnesyltransferase: FOA43_004291.
  Presqualene diphosphate => Squalene. Presqualene diphosphate + NADPH + H+ <=> Diphosphate + Squalene + NADP+ (R02872, EC 2.5.1.21). Catalysed by farnesyl-diphosphate farnesyltransferase: FOA43_004291.
  Squalene => (S)-2,3-Epoxysqualene. Squalene + Oxygen + [Reduced NADPH---hemoprotein reductase] <=> (S)-2,3-Epoxysqualene + [Oxidized NADPH---hemoprotein reductase] + H2O (R02874, EC 1.14.14.17). Catalysed by squalene monooxygenase: FOA43_003086.

The pathway described above: Sesquiterpenoid and triterpenoid biosynthesis - Brettanomyces nanus
KEGG pathway bnn00909
Class: Metabolism > Metabolism of terpenoids and polyketides
